Pathway: Nicotinate and nicotinamide metabolism - Blastococcus saxobsidens
KEGG pathway bsd00760
Organism: Blastococcus saxobsidens (Prokaryotes > Bacteria > Actinomycetota > Blastococcus)
Genes are placed on KEGG's reference pathway by orthology. The organism may not use every step.
Class: Metabolism > Metabolism of cofactors and vitamins

NAD biosynthesis, aspartate => quinolinate => NAD (module M00115, complete in this genome):
1) L-Aspartate => Iminoaspartate. L-Aspartate + Oxygen <=> Iminoaspartate + Hydrogen peroxide (R00481, EC 1.4.3.16). Catalysed by L-aspartate oxidase: nadB (BLASA_1305).
2) Iminoaspartate => Quinolinate. Quinolinate + 2 H2O + Orthophosphate <=> Iminoaspartate + Glycerone phosphate (R04292, EC 2.5.1.72). Catalysed by quinolinate synthase: nadA (BLASA_1306).
3) Quinolinate => Nicotinate D-ribonucleotide. Nicotinate D-ribonucleotide + Diphosphate + CO2 <=> Quinolinate + 5-Phospho-alpha-D-ribose 1-diphosphate (R03348, EC 2.4.2.19). Catalysed by nicotinate-nucleotide pyrophosphorylase (carboxylating): nadC (BLASA_1304).
4) Nicotinate D-ribonucleotide <=> Deamino-NAD+. ATP + Nicotinate D-ribonucleotide <=> Diphosphate + Deamino-NAD+ (R03005, EC 2.7.7.18). Catalysed by nicotinate-nucleotide adenylyltransferase: BLASA_1564.
5) Deamino-NAD+ => NAD+. ATP + Deamino-NAD+ + Ammonia <=> AMP + Diphosphate + NAD+ (R00189, EC 6.3.1.5). Catalysed by NAD+ synthase: nadE (BLASA_1933). Alternatively: ATP + Deamino-NAD+ + L-Glutamine + H2O <=> AMP + Diphosphate + NAD+ + L-Glutamate (R00257, EC 6.3.5.1). Catalysed by NAD+ synthase (glutamine-hydrolysing): nadE2 (BLASA_2041).

Further reactions:
- Maleamate => Maleic acid. Maleic acid + Ammonia <=> Maleamate + H2O (R03540, EC 3.5.1.107). Catalysed by maleamate amidohydrolase: BLASA_3399.
- 2,6-Dihydroxypyridine => 2,3,6-Trihydroxypyridine. 2,6-Dihydroxypyridine + Oxygen + NADH + H+ <=> 2,3,6-Trihydroxypyridine + NAD+ + H2O (R04130, EC 1.14.13.10). Catalysed by 2,6-dihydroxypyridine 3-monooxygenase: BLASA_1457.
- Succinate semialdehyde => Succinate. Succinate semialdehyde + NAD+ + H2O <=> Succinate + NADH + H+ (R00713, EC 1.2.1.16). Catalysed by succinate-semialdehyde dehydrogenase / glutarate-semialdehyde dehydrogenase: gabD (BLASA_1706), gabD2 (BLASA_3359), ssdA (BLASA_4012), gabD3 (BLASA_4560).
- Succinate semialdehyde => Succinate. Succinate semialdehyde + NADP+ + H2O <=> Succinate + NADPH + H+ (R00714, EC 1.2.1.16, 1.2.1.79). Catalysed by succinate-semialdehyde dehydrogenase / glutarate-semialdehyde dehydrogenase: gabD, gabD2, ssdA, gabD3.
- (2R,3S)-2,3-Dimethylmalate <=> Propanoate + Pyruvate (R01355, EC 4.1.3.32). Catalysed by 2,3-dimethylmalate lyase: BLASA_3403.
- Nicotinate D-ribonucleotide <=> Nicotinate. Nicotinate D-ribonucleotide + Diphosphate + ADP + Orthophosphate <=> Nicotinate + 5-Phospho-alpha-D-ribose 1-diphosphate + ATP + H2O + H+ (R01724, EC 6.3.4.21). Catalysed by nicotinate phosphoribosyltransferase: pncB (BLASA_1162).
- Nicotinate D-ribonucleotide => Nicotinate D-ribonucleoside. Nicotinate D-ribonucleotide + H2O <=> Nicotinate D-ribonucleoside + Orthophosphate (R03346, EC 3.1.3.5). Catalysed by 5'-nucleotidase: BLASA_3867; 5'-nucleotidase: nagD (BLASA_3997).
- Nicotinate D-ribonucleoside <=> Nicotinate. Nicotinate D-ribonucleoside + Orthophosphate <=> Nicotinate + alpha-D-Ribose 1-phosphate + H+ (R02295, EC 2.4.2.1). Catalysed by purine-nucleoside phosphorylase: punA (BLASA_4177).
- Deamino-NAD+ => Nicotinate D-ribonucleotide. Deamino-NAD+ + H2O <=> AMP + Nicotinate D-ribonucleotide (R03004, EC 3.6.1.22). Catalysed by NAD+ diphosphatase: nudC (BLASA_4053).
- Nicotinamide => Nicotinate. Nicotinamide + H2O <=> Nicotinate + Ammonia (R01268, EC 3.5.1.19). Catalysed by nicotinamidase/pyrazinamidase: pncA (BLASA_1161).
- NAD+ => Nicotinamide D-ribonucleotide. NAD+ + H2O <=> AMP + Nicotinamide D-ribonucleotide (R00103, EC 3.6.1.22). Catalysed by NAD+ diphosphatase: nudC.
- Nicotinamide D-ribonucleotide <=> NAD+. ATP + Nicotinamide D-ribonucleotide <=> Diphosphate + NAD+ (R00137, EC 2.7.7.18). Catalysed by nicotinate-nucleotide adenylyltransferase: BLASA_1564.
- NAD+ => NADP+. ATP + NAD+ <=> ADP + NADP+ (R00104, EC 2.7.1.23). Catalysed by NAD+ kinase: ppnK (BLASA_2481).
- NAD+ => Nicotinamide. NAD+ + Histone N6-acetyl-L-lysine + H2O <=> Nicotinamide + Histone-L-lysine + O-Acetyl-ADP-ribose + H+ (R10633, EC 2.3.1.286). Catalysed by NAD-dependent protein deacetylase/lipoamidase: npdA2 (BLASA_3195).
- NAD+ => Nicotinamide. NAD+ + Protein N6-acetyl-L-lysine + H2O <=> Nicotinamide + Protein lysine + O-Acetyl-ADP-ribose + H+ (R10634, EC 2.3.1.286). Catalysed by NAD-dependent protein deacetylase/lipoamidase: npdA2.
- NAD+ <=> NADP+. NADPH + NAD+ + H+ <=> NADP+ + NADH + H+ (R13176, EC 7.1.1.1). Catalysed by proton-translocating NAD(P)+ transhydrogenase subunit alpha: pntA (BLASA_3006); proton-translocating NAD(P)+ transhydrogenase subunit beta: pntB (BLASA_3007).
- Nicotinamide D-ribonucleotide => Nicotinamide-beta-riboside. Nicotinamide D-ribonucleotide + H2O <=> Nicotinamide-beta-riboside + Orthophosphate (R02323, EC 3.1.3.5). Catalysed by 5'-nucleotidase: BLASA_3867; 5'-nucleotidase: nagD.
- Nicotinamide-beta-riboside <=> Nicotinamide. Nicotinamide-beta-riboside + Orthophosphate <=> Nicotinamide + alpha-D-Ribose 1-phosphate (R02294, EC 2.4.2.1). Catalysed by purine-nucleoside phosphorylase: punA.

Modules complete in this genome:
- NAD biosynthesis, aspartate => quinolinate => NAD (M00115)
